Organism: Solanum lycopersicum
Source: MapMan bin assignment (PLAZA 5.0)

Genes assigned to this bin (1):
- LOC101245785 (28 kDa ribonucleoprotein, chloroplastic)

MapMan bin: RNA processing > organelle machinery > plastidial mRNA stabilisation > ribonucleoprotein (CP33b)
Identifier: 16.11.2.4
Parent bin: RNA processing > organelle machinery > plastidial mRNA stabilisation
